A KEGG organism pathway
Organism: Candidatus Mycoplasma mahonii (Prokaryotes > Bacteria > Mycoplasmatota > Mycoplasma)
The steps and any description are KEGG's general ones. This genome's genes are matched to them by orthology.
Only part of this genome's gene assignments is listed here.

Reactions:
Enzyme N6-(dihydrolipoyl)lysine => Enzyme N6-(lipoyl)lysine. Enzyme N6-(dihydrolipoyl)lysine + NAD+ <=> Enzyme N6-(lipoyl)lysine + NADH + H+ (R07618, EC 1.8.1.4). Catalysed by dihydrolipoyl dehydrogenase: lpdA (O3I44_00005).

Name of this pathway: Valine, leucine and isoleucine degradation - Candidatus Mycoplasma mahonii
KEGG pathway mmah00280
Class: Metabolism > Amino acid metabolism
